Ubiquinone and other terpenoid-quinone biosynthesis in Candidatus Campylobacter infans
Subsystem of 2561898.4 (emmamglass/ProbioticsAndWomensHealth), a genome-scale metabolic model of Candidatus Campylobacter infans. It holds 16 reactions and 19 genes.
The model file names no subsystems; reactions are grouped by the subsystem or pathway that their identifiers have in BiGG, VMH, KEGG or MetaCyc, so a group may be only a fragment of its pathway.
Identifiers like cyn:Cyan7425_3237 are KEGG genes, often of other species, which seem to stand in for this genome's matching genes.

- 2-Octaprenyl-3-methyl-5-hydroxy-6-methoxy-1,4-benzoquinone + S-Adenosyl-L-methionine <=> Ubiquinone-8 + S-Adenosyl-homocysteine + 3 H+ in the cytosol. R05614 (EC 2.1.1.64), encoded by cyn:Cyan7425_3237 or cvo:CVOL_0041 or hhy:Halhy_4836 or llg:44548918_01295 or nbv:T478_0194 or camz:CVIC12175_0625.
- 2-Octaprenyl-6-hydroxyphenol + S-Adenosyl-L-methionine <=> 2-Octaprenyl-6-methoxyphenol + S-Adenosyl-homocysteine + H+ in the cytosol. S-Adenosyl-L-Methionine:3-(All-Trans-Octaprenyl)Benzene-1,2-Diol 2-O-Methyltransferase (EC 2.1.1.222), encoded by cyn:Cyan7425_3237 or cvo:CVOL_0041 or hhy:Halhy_4836 or llg:44548918_01295 or nbv:T478_0194 or camz:CVIC12175_0625.
- 3-Polyprenylcatechol + S-Adenosyl-L-methionine <=> 2-Polyprenyl-6-methoxyphenol + S-Adenosyl-homocysteine + H+ in the cytosol. S-Adenosyl-L-Methionine:3-Polyprenylcatechol 1-O-Methyltransferase; (EC 2.1.1.-, 2.1.1.222), encoded by cyn:Cyan7425_3237 or cvo:CVOL_0041 or hhy:Halhy_4836 or llg:44548918_01295 or nbv:T478_0194 or camz:CVIC12175_0625.
- 2-Polyprenyl-3-methyl-5-hydroxy-6-methoxy-1,4-benzoquinone + S-Adenosyl-L-methionine <=> Q + S-Adenosyl-homocysteine in the cytosol. R08781 (EC 2.1.1.114, 2.1.1.64), encoded by cyn:Cyan7425_3237 or cvo:CVOL_0041 or hhy:Halhy_4836 or llg:44548918_01295 or nbv:T478_0194 or camz:CVIC12175_0625.
- 2-Polyprenyl-6-methoxy-1,4-benzoquinone + S-Adenosyl-L-methionine <=> 2-Polyprenyl-3-methyl-6-methoxy-1,4-benzoquinone + S-Adenosyl-homocysteine + H+ in the cytosol. R08774 (EC 2.1.1.201), encoded by sphd:HY78_00020 or caj:CIG1485E_0269 or shy:SHJG_8678 or smup:SMPSPU_235.
- 2dmmq7 + S-Adenosyl-L-methionine <=> mql7 + S-Adenosyl-homocysteine + H+ in the cytosol. S-Adenosyl-L-Methione:Demethylmenaquinone Methyltransferase (EC 2.1.1.163), encoded by sphd:HY78_00020 or caj:CIG1485E_0269 or shy:SHJG_8678 or smup:SMPSPU_235.
- Demethylmenaquinol + S-Adenosyl-L-methionine <=> Menaquinol + S-Adenosyl-homocysteine + H+ in the cytosol. S-adenosyl-L-methione:demethylmenaquinol methyltransferase (EC 2.1.1.163), encoded by sphd:HY78_00020 or caj:CIG1485E_0269 or shy:SHJG_8678 or smup:SMPSPU_235.
- 2-Oxoglutarate + L-Tyrosine <=> p-hydroxyphenylpyruvate + L-Glutamate in the cytosol. Tyrosine Transaminase (EC 2.6.1.1, 2.6.1.5, 2.6.1.57), encoded by chyo:CHH_0261 or chyo:CHH_0959.
- 2-Octaprenyl-6-methoxy-1,4-benzoquinone + S-Adenosyl-L-methionine => 2-Octaprenyl-3-methyl-6-methoxy-1,4-benzoquinone + S-Adenosyl-homocysteine + H+ in the cytosol. rxn03397_c (EC 2.1.1.201), encoded by sphd:HY78_00020 or caj:CIG1485E_0269 or shy:SHJG_8678 or smup:SMPSPU_235.
- Demethylphylloquinone + S-Adenosyl-L-methionine => Vitamin K1 + S-Adenosyl-homocysteine + H+ in the cytosol. rxn04674 (EC 2.1.1.163), encoded by sphd:HY78_00020 or caj:CIG1485E_0269 or shy:SHJG_8678 or smup:SMPSPU_235.
- 2-Polyprenylphenol + CO2 <=> 4-Hydroxy-3-polyprenylbenzoate + H+ in the cytosol. 4-hydroxy-3-polyprenylbenzoate carboxy-lyase (EC 4.1.1.-), encoded by camp:CFT03427_1614 or caj:CIG1485E_0648.
- Polyprenyl diphosphate + 4-Hydroxybenzoate <=> PPi + H+ + 4-Hydroxy-3-polyprenylbenzoate in the cytosol. Polyisopentenylpyrolinate:4-hydroxybenzoate nonaprenyltransferase (EC 2.5.1.-, 2.5.1.39), encoded by camp:CFT03427_0225.
- 2-Methyl-6-phytylquinol + S-Adenosyl-L-methionine => 2,3-Dimethyl-5-phytylquinol + S-Adenosyl-homocysteine + H+ in the cytosol. R07501 (EC 2.1.1.-, 2.1.1.295), encoded by can:Cyan10605_1399.
- 4-Hydroxybenzoyl-CoA + H2O => CoA + H+ + 4-Hydroxybenzoate in the cytosol. 4-Hydroxybenzoyl-CoA hydrolase (EC 3.1.2.23), encoded by pbm:CL52_13830.
- 4-Hydroxybenzoate + Farnesylfarnesylgeraniol => 3-Octaprenyl-4-hydroxybenzoate + PPi + H+ in the cytosol. All-Trans-Octaprenyl-Diphosphate:4-Hydroxybenzoate 3-Octaprenyltransferase (EC 2.5.1.-, 2.5.1.39), encoded by camp:CFT03427_0225.
- Dehypoxanthine futalosine => Cyclic de-hypoxanthine futalosine + 2 H+ in the cytosol. R08588 (EC 1.21.-.-), encoded by camp:CFT03427_0795 or aar:Acear_0509.

Genes: cyn:Cyan7425_3237, cvo:CVOL_0041, hhy:Halhy_4836, llg:44548918_01295, nbv:T478_0194, camz:CVIC12175_0625, chyo:CHH_0261, chyo:CHH_0959, sphd:HY78_00020, caj:CIG1485E_0269, shy:SHJG_8678, smup:SMPSPU_235, camp:CFT03427_1614, caj:CIG1485E_0648, can:Cyan10605_1399, pbm:CL52_13830, camp:CFT03427_0795, aar:Acear_0509, camp:CFT03427_0225